Predicted complex PRR15-SLC51B-TMEM38B
Organism: Homo sapiens
Complex Portal accession: CPX-17224

Components:
1. SLC51B (Organic solute transporter subunit beta, UniProt Q86UW2)
2. PRR15 (Proline-rich protein 15, UniProt Q8IV56)
3. TMEM38B (Trimeric intracellular cation channel type B, UniProt Q9NVV0)

hu.MAP: huMAP3_12951.1
Evidence: machine learning method evidence used in automatic assertion (ECO:0008004)